A KEGG organism pathway
Organism: Stigmatella aurantiaca (Prokaryotes > Bacteria > Myxococcota > Stigmatella)
The steps and any description are KEGG's general ones. This genome's genes are matched to them by orthology.

## Genes
* rpoBC (STAUR_5013): Bifunctional DNA-directed RNA polymerase subunit beta-beta' [K03043; EC 2.7.7.6]
* STAUR_5012: RNA polymerase Rpb1 [K03046; EC 2.7.7.6]
* rpoA (STAUR_3765): DNA-directed RNA polymerase subunit alpha [K03040; EC 2.7.7.6]
* rpoZ (STAUR_5680): DNA-directed RNA polymerase subunit omega [K03060; EC 2.7.7.6]

The pathway described above: RNA polymerase - Stigmatella aurantiaca
KEGG pathway sur03020
Class: Genetic Information Processing > Transcription
